NAD(+) biosynthesis in Paracidovorax konjaci

Class: Cofactor biosynthesis. Proteins placed by automatic annotation (unreviewed entries).

Sub-pathway: NAD(+) from deamido-NAD(+) (L-Gln route)
Step 1 of 1: NAD(+) synthase (glutamine-hydrolyzing) (EC 6.3.5.1). Genes: nadE (SAMN04489710_10149, A0A1I1RLQ2), nadE (SAMN04489710_104280, A0A1I1UB78)
  deamido-NAD(+) + L-glutamine + ATP + H2O = L-glutamate + AMP + diphosphate + NAD(+) + H(+) [RHEA:24384]

Sub-pathway: iminoaspartate from L-aspartate (oxidase route)
Step 1 of 1: L-aspartate oxidase (EC 1.4.3.16). Genes: SAMN04489710_102279 (A0A1I1SKF1)
  L-aspartate + O2 = iminosuccinate + H2O2 [RHEA:25876]

Sub-pathway: nicotinate D-ribonucleotide from nicotinate
Step 1 of 1: nicotinate phosphoribosyltransferase (EC 6.3.4.21). Genes: pncB (SAMN04489710_10150, A0A1I1RE96), pncB (SAMN04489710_10440, A0A1I1TU45)
  5-phospho-alpha-D-ribose 1-diphosphate + nicotinate + ATP + H2O = nicotinate beta-D-ribonucleotide + ADP + phosphate + diphosphate [RHEA:36163]

Sub-pathway: quinolinate from L-kynurenine
Step 2 of 3: kynureninase (EC 3.7.1.3). Genes: kynU (SAMN04489710_101228, A0A1I1RSR4)
  3-hydroxy-L-kynurenine + H2O = 3-hydroxyanthranilate + L-alanine + H(+) [RHEA:25143]
  L-kynurenine + H2O = anthranilate + L-alanine + H(+) [RHEA:16813]

Sub-pathway: quinolinate from iminoaspartate
Step 1 of 1: quinolinate synthase (EC 2.5.1.72). Genes: SAMN04489710_102270 (A0A1I1SPS8)
  iminosuccinate + dihydroxyacetone phosphate = quinolinate + phosphate + 2 H2O + H(+) [RHEA:25888]

Sub-pathway: nicotinate D-ribonucleotide from quinolinate
Step 1 of 1: nicotinate-nucleotide diphosphorylase (carboxylating) (EC 2.4.2.19). Genes: SAMN04489710_102269 (A0A1I1SJQ9)
  nicotinate beta-D-ribonucleotide + CO2 + diphosphate = quinolinate + 5-phospho-alpha-D-ribose 1-diphosphate + 2 H(+) [RHEA:12733]
